One subsystem of EMBL GEMs Romboutsia lituseburensis DSM 797, a genome-scale metabolic model of Romboutsia lituseburensis DSM 797: 82 reactions and 101 genes.
The model file names no subsystems; reactions are grouped by the subsystem or pathway that their identifiers have in BiGG, VMH, KEGG or MetaCyc, so a group may be only a fragment of its pathway.

1. 2  hydroxymethyl phenol transport inout via proton symport
   H+ [extracellular space] + 2 Hydroxymethyl phenol [extracellular space] ⇌ H+ [cytosol] + 2 Hydroxymethyl phenol [cytosol]

2. 2 Phosphoglycolate transport inout via proton symport
   H+ [extracellular space] + 2-Phosphoglycolate [extracellular space] ⇌ 2-Phosphoglycolate [cytosol] + H+ [cytosol]

3. 3  AMP transport inout via proton symport
   3'-AMP [extracellular space] + H+ [extracellular space] ⇌ H+ [cytosol] + 3'-AMP [cytosol]

4. 3  CMP transport in via proton symport
   3'-cmp [extracellular space] + H+ [extracellular space] ⇌ H+ [cytosol] + 3'-cmp [cytosol]

5. Guanosine 3  phsophate transport inout via proton symport
   3'-GMP [extracellular space] + H+ [extracellular space] ⇌ H+ [cytosol] + 3'-GMP [cytosol]

6. 3  UMP transport in via proton symport
   3'-UMP [extracellular space] + H+ [extracellular space] ⇌ H+ [cytosol] + 3'-UMP [cytosol]

7. 5 Methylthio D ribose transport inout via proton symport
   5-Methylthio-D-ribose [extracellular space] + H+ [extracellular space] ⇌ 5-Methylthio-D-ribose [cytosol] + H+ [cytosol]

8. 6 Phospho D gluconate transport inout via proton symport
   H+ [extracellular space] + 6-Phospho-D-gluconate [extracellular space] ⇌ 6-Phospho-D-gluconate [cytosol] + H+ [cytosol]

9. N-Acetyl-D-glucosamine transport via PEP:Pyr PTS
   Phosphoenolpyruvate [cytosol] + N-Acetyl-D-glucosamine [extracellular space] → N-Acetyl-D-glucosamine 6-phosphate [cytosol] + Pyruvate [cytosol]
   Genes: WP_092723232.1 and WP_092726307.1 and WP_092726309.1

10. Adenosine transport in via proton symport
   Adenosine [extracellular space] + H+ [extracellular space] → Adenosine [cytosol] + H+ [cytosol]
   Genes: WP_092724751.1

11. Arbutin transport via PEPPyr PTS
   Phosphoenolpyruvate [cytosol] + Arbutin [extracellular space] → Arbutin 6-phosphate [cytosol] + Pyruvate [cytosol]

12. Calcium efflux  via ABC system, EC 3.6.3, 3.6.3.8
   ATP [cytosol] + Calcium [cytosol] + H2O [cytosol] → ADP [cytosol] + H+ [cytosol] + Phosphate [cytosol] + Calcium [extracellular space]
   Genes: WP_092722713.1

13. Cadmium transport out via ABC system, EC 3.6.3.46
   ATP [cytosol] + Cadmium [cytosol] + H2O [cytosol] → ADP [cytosol] + H+ [cytosol] + Phosphate [cytosol] + Cadmium [extracellular space]
   Genes: WP_092727328.1

14. Oligo-cellulose (6) transport via ABC system
   ATP [cytosol] + H2O [cytosol] + Cellulose (n=6 repeating units) [extracellular space] → ADP [cytosol] + H+ [cytosol] + Phosphate [cytosol] + Cellulose (n=6 repeating units) [cytosol]

15. Cobalt transport via ABC system
   ATP [cytosol] + H2O [cytosol] + Co2+ [extracellular space] → ADP [cytosol] + Co2+ [cytosol] + H+ [cytosol] + Phosphate [cytosol]
   Genes: (WP_092727386.1 and WP_092727387.1) or (WP_092726466.1 and WP_092726468.1 and WP_092726637.1) or (WP_092727834.1 and WP_092727835.1 and WP_092727836.1)

16. Cytosine transport in via proton symport
   Cytosine [extracellular space] + H+ [extracellular space] → Cytosine [cytosol] + H+ [cytosol]
   Genes: WP_092722381.1

17. Copper export via ATPase, EC 3.6.3.4
   ATP [cytosol] + Cu2+ [cytosol] + H2O [cytosol] → ADP [cytosol] + H+ [cytosol] + Phosphate [cytosol] + Cu2+ [extracellular space]
   Genes: WP_092722941.1

18. L cystine transport via ABC system
   ATP [cytosol] + H2O [cytosol] + L-Cystathionine [extracellular space] → ADP [cytosol] + L-Cystathionine [cytosol] + H+ [cytosol] + Phosphate [cytosol]

19. Cytidine transport in via proton symport
   Cytidine [extracellular space] + H+ [extracellular space] → Cytidine [cytosol] + H+ [cytosol]
   Genes: WP_092724751.1

20. D-alanine transport via proton symport
   D-Alanine [extracellular space] + H+ [extracellular space] ⇌ D-Alanine [cytosol] + H+ [cytosol]
   Genes: WP_092722805.1 or WP_092724354.1 or WP_092726176.1 or WP_092726391.1

21. Dodecanoate transport via proton symport
   Dodecanoate (n-C12:0) [periplasm] + H+ [periplasm] → Dodecanoate (n-C12:0) [cytosol] + H+ [cytosol]

22. Dextrin transport in via proton symport
   H+ [extracellular space] + Dextrin [extracellular space] → H+ [cytosol] + Dextrin [cytosol]

23. Dipeptide transport via ABC system  cgly
   ATP [cytosol] + H2O [cytosol] + Cys-Gly [extracellular space] → ADP [cytosol] + Cys-Gly [cytosol] + H+ [cytosol] + Phosphate [cytosol]
   Genes: WP_092726771.1 and WP_092726772.1 and WP_092726773.1 and WP_092726776.1

24. D-serine transport via proton symport
   H+ [extracellular space] + D-Serine [extracellular space] ⇌ H+ [cytosol] + D-Serine [cytosol]
   Genes: WP_092726391.1

25. Ethanolamine transport inout via proton symport
   Ethanolamine [extracellular space] + H+ [extracellular space] → Ethanolamine [cytosol] + H+ [cytosol]
   Genes: WP_092721756.1

26. Iron (II) transport via ABC system
   ATP [cytosol] + H2O [cytosol] + Fe2+ [extracellular space] → ADP [cytosol] + Fe2+ [cytosol] + H+ [cytosol] + Phosphate [cytosol]
   Genes: WP_092722606.1 or WP_092725415.1 or (WP_092722606.1 and WP_092722608.1) or (WP_092726860.1 and WP_092726861.1)

27. Iron (III) transport via ABC system, EC 3.6.3.30
   ATP [cytosol] + H2O [cytosol] + Fe3+ [extracellular space] → ADP [cytosol] + Fe3+ [cytosol] + H+ [cytosol] + Phosphate [cytosol]
   Genes: (WP_092724965.1 and WP_092724966.1 and WP_092724967.1) or (WP_092724965.1 and WP_092724966.1 and WP_092725003.1) or (WP_092724965.1 and WP_092724966.1 and WP_092727345.1) or (WP_092724965.1 and WP_092724967.1 and WP_092726631.1) or (WP_092724965.1 and WP_092725003.1 and WP_092726631.1) or (WP_092724965.1 and WP_092726631.1 and WP_092727345.1)

28. Formate transport in via proton symport
   Formate [extracellular space] + H+ [extracellular space] → Formate [cytosol] + H+ [cytosol]
   Genes: WP_092726798.1

29. D-fructose transport via PEP:Pyr PTS
   Phosphoenolpyruvate [cytosol] + D-Fructose [extracellular space] → D-Fructose 1-phosphate [cytosol] + Pyruvate [cytosol]
   Genes: WP_092722744.1 or (WP_092722744.1 and WP_092726307.1 and WP_092726309.1)

30. Fumarate reversible transport via symport
   Fumarate [extracellular space] + H+ [extracellular space] ⇌ Fumarate [cytosol] + H+ [cytosol]
   Genes: WP_092727356.1

31. D-galactose transport via ABC system, EC 3.6.3.17
   ATP [cytosol] + H2O [cytosol] + D-Galactose [extracellular space] → ADP [cytosol] + D-Galactose [cytosol] + H+ [cytosol] + Phosphate [cytosol]
   Genes: WP_092724597.1 and WP_092724599.1 and WP_092724601.1

32. Galactitol transport via PEP:Pyr PTS
   Phosphoenolpyruvate [cytosol] + Galactitol [extracellular space] → Galactitol 1-phosphate [cytosol] + Pyruvate [cytosol]

33. D-gluconate transport via proton symport, reversible
   D-Gluconate [extracellular space] + H+ [extracellular space] ⇌ D-Gluconate [cytosol] + H+ [cytosol]
   Genes: WP_092727109.1

34. D-glucose transport via PEP:Pyr PTS
   Phosphoenolpyruvate [cytosol] + D-Glucose [extracellular space] → D-Glucose 6-phosphate [cytosol] + Pyruvate [cytosol]
   Genes: WP_092726257.1 and WP_092726307.1 and WP_092726309.1

35. L-glutamate transport via ABC system, EC 3.6.3.21
   ATP [cytosol] + H2O [cytosol] + L-Glutamate [extracellular space] → ADP [cytosol] + L-Glutamate [cytosol] + H+ [cytosol] + Phosphate [cytosol]
   Genes: WP_092722361.1 and WP_092722363.1

36. L glutamate transport via proton symport  reversible
   L-Glutamate [extracellular space] + H+ [extracellular space] ⇌ L-Glutamate [cytosol] + H+ [cytosol]
   Genes: WP_092724296.1 or WP_092725611.1 or WP_092727356.1

37. Na+/glutamate symport
   L-Glutamate [extracellular space] + Sodium [extracellular space] → L-Glutamate [cytosol] + Sodium [cytosol]
   Genes: WP_092724701.1 or WP_092725611.1 or WP_092727159.1 or WP_092727356.1

38. Glycerol 3 phosphate transport in via proton symport
   Glycerol 3-phosphate [extracellular space] + H+ [extracellular space] → Glycerol 3-phosphate [cytosol] + H+ [cytosol]
   Genes: WP_092724833.1

39. Glycine betaine transport via proton symport, reversible
   Glycine betaine [extracellular space] + H+ [extracellular space] ⇌ Glycine betaine [cytosol] + H+ [cytosol]
   Genes: WP_092726238.1

40. Glycerol transport via uniport (facilitated diffusion)
   Glycerol [extracellular space] → Glycerol [cytosol]
   Genes: WP_092724706.1

41. Hexadecanoate transport via proton symport
   H+ [periplasm] + Hexadecanoate (n-C16:0) [periplasm] → H+ [cytosol] + Hexadecanoate (n-C16:0) [cytosol]

42. Hydroquinone transport inout via proton symport
   H+ [extracellular space] + Hydroquinone [extracellular space] ⇌ H+ [cytosol] + Hydroquinone [cytosol]

43. L isoleucine reversible transport via proton symport
   H+ [extracellular space] + L-Isoleucine [extracellular space] ⇌ H+ [cytosol] + L-Isoleucine [cytosol]
   Genes: WP_092721973.1 or WP_092722117.1 or WP_092725223.1

44. Potassium ABC transporter, EC 3.6.3.12
   ATP [cytosol] + H2O [cytosol] + Potassium [extracellular space] → ADP [cytosol] + H+ [cytosol] + Potassium [cytosol] + Phosphate [cytosol]
   Genes: WP_092724767.1 and WP_092724768.1 and WP_092724769.1

45. Potassium transport via uniport (facilitated diffusion)
   Potassium [extracellular space] → Potassium [cytosol]
   Genes: WP_092724290.1 or (WP_092725735.1 and WP_092725737.1)

46. L leucine reversible transport via proton symport
   H+ [extracellular space] + L-Leucine [extracellular space] ⇌ H+ [cytosol] + L-Leucine [cytosol]
   Genes: WP_092721973.1 or WP_092722117.1 or WP_092725223.1

47. L-leucine transport in via sodium symport
   L-Leucine [periplasm] + Sodium [periplasm] ⇌ L-Leucine [cytosol] + Sodium [cytosol]
   Genes: WP_092725223.1

48. Malate HNa lactate antiporter
   L-Lactate [cytosol] + Sodium [cytosol] + 2 H+ [extracellular space] + L-Malate [extracellular space] → 2 H+ [cytosol] + L-Malate [cytosol] + L-Lactate [extracellular space] + Sodium [extracellular space]
   Genes: WP_092724945.1

49. L malate reversible transport via proton symport
   H+ [extracellular space] + L-Malate [extracellular space] ⇌ H+ [cytosol] + L-Malate [cytosol]
   Genes: WP_092727356.1

50. MALTHPabc
   ATP [cytosol] + H2O [cytosol] + Maltoheptaose [extracellular space] → ADP [cytosol] + H+ [cytosol] + Maltoheptaose [cytosol] + Phosphate [cytosol]

51. D-mannose transport via PEP:Pyr PTS
   Phosphoenolpyruvate [cytosol] + D-Mannose [extracellular space] → D-Mannose 6-phosphate [cytosol] + Pyruvate [cytosol]
   Genes: WP_092722847.1 and WP_092726307.1 and WP_092726309.1

52. L-methionine transport via ABC system
   ATP [cytosol] + H2O [cytosol] + L-Methionine [extracellular space] → ADP [cytosol] + H+ [cytosol] + L-Methionine [cytosol] + Phosphate [cytosol]
   Genes: WP_092722505.1 and WP_092722507.1 and WP_092722509.1

53. Magnesium transport via ABC system, EC 3.6.3.2
   ATP [cytosol] + H2O [cytosol] + Magnesium [extracellular space] → ADP [cytosol] + H+ [cytosol] + Magnesium [cytosol] + Phosphate [cytosol]
   Genes: WP_092724184.1

54. Magnesium transport in/out via permease (no H+)
   Magnesium [extracellular space] → Magnesium [cytosol]
   Genes: WP_092725139.1 or WP_092725522.1

55. Manganese transport via ABC system, EC 3.6.3.35
   ATP [cytosol] + H2O [cytosol] + Mn2+ [extracellular space] → ADP [cytosol] + H+ [cytosol] + Mn2+ [cytosol] + Phosphate [cytosol]
   Genes: WP_092722005.1 and WP_092722819.1

56. Nickel transport via ABC system, EC 3.6.3.24
   ATP [cytosol] + H2O [cytosol] + Nickel [extracellular space] → ADP [cytosol] + H+ [cytosol] + Nickel [cytosol] + Phosphate [cytosol]

57. O-antigen unit (O5) translocase
   H+ [periplasm] + Undecaprenyl diphosphate galactose-rhamnose-mannose-abequose-acetyl [cytosol] → H+ [cytosol] + Undecaprenyl diphosphate galactose-rhamnose-mannose-abequose-acetyl [periplasm]

58. O-antigen unit (O5) translocase
   Undecaprenyl diphosphate galactose-rhamnose-mannose-abequose-acetyl [periplasm] → Undecaprenyl diphosphate galactose-rhamnose-mannose-abequose-acetyl [extracellular space]

59. Octadecanoate transport via proton symport
   H+ [periplasm] + Octadecanoate (n-C18:0) [periplasm] → H+ [cytosol] + Octadecanoate (n-C18:0) [cytosol]

60. Octadecenoate transport via proton symport
   H+ [periplasm] + Octadecenoate (n-C18:1) [periplasm] → H+ [cytosol] + Octadecenoate (n-C18:1) [cytosol]

61. Phosphate transport via ABC system, EC 3.6.3.27
   ATP [cytosol] + H2O [cytosol] + Phosphate [extracellular space] → ADP [cytosol] + H+ [cytosol] + 2 Phosphate [cytosol]
   Genes: WP_092726873.1 or (WP_092725202.1 and WP_092725204.1 and WP_092726872.1 and WP_092726873.1)

62. Phosphate transport in/out via three Na+ symporter
   3 Sodium [extracellular space] + Phosphate [extracellular space] → 3 Sodium [cytosol] + Phosphate [cytosol]
   Genes: WP_092725175.1

63. Raffinose transport in via proton symport
   H+ [extracellular space] + Raffinose [extracellular space] → H+ [cytosol] + Raffinose [cytosol]

64. Riboflavin transport in via proton symport
   H+ [extracellular space] + Riboflavin [extracellular space] → H+ [cytosol] + Riboflavin [cytosol]
   Genes: WP_092727253.1

65. Ferredoxin:NAD oxidoreductase ( 2 protons traslocation)
   3 H+ [cytosol] + NAD+ [cytosol] + Ferredoxin (reduced form 4:2) [cytosol] → NADH [cytosol] + 2 H+ [extracellular space] + Ferredoxin (oxidized form 4:2) [cytosol]
   Genes: WP_092721654.1 and WP_092721656.1 and WP_092721658.1 and WP_092721660.1 and WP_092721662.1 and WP_092721664.1

66. Salicin transport via PEP:Pyr PTS
   Phosphoenolpyruvate [cytosol] + Salicin [extracellular space] → Pyruvate [cytosol] + Salicin 6-phosphate [cytosol]

67. Sulfate transport in via proton symport
   H+ [extracellular space] + Sulfate [extracellular space] → H+ [cytosol] + Sulfate [cytosol]
   Genes: WP_092723130.1

68. Sulfur diffusion
   Sulfur [extracellular space] ⇌ Sulfur [cytosol]
   Genes: none (spontaneous)

69. Sucrose transport via PEP:Pyr PTS
   Phosphoenolpyruvate [cytosol] + Sucrose [extracellular space] → Pyruvate [cytosol] + Sucrose 6-phosphate [cytosol]
   Genes: WP_092721742.1 or (WP_092721742.1 and WP_092726307.1 and WP_092726309.1) or (WP_092726307.1 and WP_092726309.1 and WP_092727146.1)

70. Taurine transport via ABC system, EC 3.6.3.36
   ATP [cytosol] + H2O [cytosol] + Taurine [extracellular space] → ADP [cytosol] + H+ [cytosol] + Phosphate [cytosol] + Taurine [cytosol]
   Genes: WP_092727388.1 and WP_092727389.1 and WP_092727390.1

71. Thymidine transport in via proton symport
   H+ [extracellular space] + Thymidine [extracellular space] → H+ [cytosol] + Thymidine [cytosol]
   Genes: WP_092724751.1

72. L threonine reversible transport via proton symport
   H+ [extracellular space] + L-Threonine [extracellular space] ⇌ H+ [cytosol] + L-Threonine [cytosol]
   Genes: WP_092722526.1

73. Trehalose transport via PEP:Pyr PTS, EC 2.7.1.69
   Phosphoenolpyruvate [cytosol] + Trehalose [extracellular space] → Pyruvate [cytosol] + Alpha,alpha'-Trehalose 6-phosphate [cytosol]

74. L tryptophan reversible transport via proton symport
   H+ [extracellular space] + L-Tryptophan [extracellular space] ⇌ H+ [cytosol] + L-Tryptophan [cytosol]
   Genes: WP_092724439.1

75. Tetradecanoate transport via proton symport
   H+ [periplasm] + Tetradecanoate (n-C14:0) [periplasm] → H+ [cytosol] + Tetradecanoate (n-C14:0) [cytosol]

76. L valine reversible transport via proton symport
   H+ [extracellular space] + L-Valine [extracellular space] ⇌ H+ [cytosol] + L-Valine [cytosol]
   Genes: WP_092721973.1 or WP_092722117.1 or WP_092725223.1

77. Xanthine transport in via proton symport
   H+ [extracellular space] + Xanthine [extracellular space] → H+ [cytosol] + Xanthine [cytosol]
   Genes: WP_092724800.1 or WP_092725238.1

78. Zinc transport via ABC system, EC 3.6.3.5
   ATP [cytosol] + H2O [cytosol] + Zinc [extracellular space] → ADP [cytosol] + H+ [cytosol] + Phosphate [cytosol] + Zinc [cytosol]
   Genes: (WP_092722005.1 and WP_092722819.1) or (WP_092722005.1 and WP_092722007.1 and WP_092722819.1)

79. Nitrite transport in via proton symport, reversible
   H+ [extracellular space] + Nitrite [extracellular space] ⇌ H+ [cytosol] + Nitrite [cytosol]
   Genes: WP_092722407.1

80. Nitrite transport out via proton antiport
   Nitrite [cytosol] + H+ [extracellular space] → H+ [cytosol] + Nitrite [extracellular space]
   Genes: WP_092722407.1

81. D-ribose transport via ABC system, EC 3.6.3.17
   ATP [cytosol] + H2O [cytosol] + D-Ribose [extracellular space] → ADP [cytosol] + H+ [cytosol] + Phosphate [cytosol] + D-Ribose [cytosol]
   Genes: (WP_092722624.1 and WP_092724266.1 and WP_092724268.1 and WP_092724270.1) or (WP_092722624.1 and WP_092724266.1 and WP_092724268.1 and WP_092726540.1)

82. D ribose transport out via ABC system
   ATP [cytosol] + H2O [cytosol] + D-Ribose [cytosol] → ADP [cytosol] + H+ [cytosol] + Phosphate [cytosol] + D-Ribose [extracellular space]
   Genes: WP_092722624.1 and WP_092724266.1 and WP_092724268.1 and WP_092726540.1

Genes: WP_092723232.1, WP_092726307.1, WP_092726309.1, WP_092724751.1, WP_092722713.1, WP_092727328.1, WP_092727386.1, WP_092727387.1, WP_092726466.1, WP_092726468.1, WP_092726637.1, WP_092727834.1, WP_092727835.1, WP_092727836.1, WP_092722381.1, WP_092722941.1, WP_092722805.1, WP_092724354.1, WP_092726176.1, WP_092726391.1, WP_092726771.1, WP_092726772.1, WP_092726773.1, WP_092726776.1, WP_092721756.1, WP_092722606.1, WP_092725415.1, WP_092722608.1, WP_092726860.1, WP_092726861.1, WP_092724965.1, WP_092724966.1, WP_092724967.1, WP_092725003.1, WP_092727345.1, WP_092726631.1, WP_092726798.1, WP_092722744.1, WP_092727356.1, WP_092724597.1, WP_092724599.1, WP_092724601.1, WP_092727109.1, WP_092726257.1, WP_092722361.1, WP_092722363.1, WP_092724296.1, WP_092725611.1, WP_092724701.1, WP_092727159.1, WP_092724833.1, WP_092726238.1, WP_092724706.1, WP_092721973.1, WP_092722117.1, WP_092725223.1, WP_092724767.1, WP_092724768.1, WP_092724769.1, WP_092724290.1, WP_092725735.1, WP_092725737.1, WP_092724945.1, WP_092722847.1, WP_092722505.1, WP_092722507.1, WP_092722509.1, WP_092724184.1, WP_092725139.1, WP_092725522.1, WP_092722005.1, WP_092722819.1, WP_092722407.1, WP_092726873.1, WP_092725202.1, WP_092725204.1, WP_092726872.1, WP_092725175.1, WP_092722624.1, WP_092724266.1, WP_092724268.1, WP_092724270.1, WP_092726540.1, WP_092727253.1, WP_092721654.1, WP_092721656.1, WP_092721658.1, WP_092721660.1, WP_092721662.1, WP_092721664.1, WP_092723130.1, WP_092721742.1, WP_092727146.1, WP_092727388.1, WP_092727389.1, WP_092727390.1, WP_092722526.1, WP_092724439.1, WP_092724800.1, WP_092725238.1, WP_092722007.1

Subsystem: Transport